Organism: Humulus lupulus
Source: HopCyc enzyme list, placed on PMN pathways by enzyme name (computationally predicted pathway/genome database)

Reactions in order:
1. UDP-α-D-glucose + H2O + 2 NAD+ => UDP-α-D-glucuronate + 2 NADH + 3 H+ (EC 1.1.1.22)
   enzyme: UDP-glucose 6-dehydrogenase, encoded by 001877F.G14, 004180F.G24, 002100F.G3, 000076F.G24

Genes (4): 001877F.G14, 004180F.G24, 002100F.G3, 000076F.G24

The pathway described above is: UDP-α-D-glucuronate biosynthesis (from UDP-glucose)

Identifier: PWY-7346
Synonyms: UDP-α-D-glucuronate biosynthesis; UDP-glucuronic acid biosynthesis (from UDP-glucose); UDP-GlcA biosynthesis
Pathway class: UDP-sugar Biosynthesis
Part of: UDP-α-D-xylose biosynthesis
Linked pathways: UDP-α-D-glucose -> UDP-α-D-glucose biosynthesis I
Evidence in the reference record: experimental

Summary (from the reference record of this pathway):
General Background UDP-α-D-glucuronate is a common compound found in all kingdoms of life. In some Gram-negative bacteria it is a precursor for synthesis of the O-antigen, a component of the outer membrane lipopolysaccharides (see superpathway of UDP-glucose-derived O-antigen building blocks biosynthesis), or of cell wall components such as colanic acid (see colanic acid building blocks biosynthesis). In some Gram-positive bacteria it is involved in the synthesis of the capsular polysaccharide [PMID 7929009]. In plants a large amount of the cell-wall biomass is derived from UDP-α-D-glucuronate through the complex interconversion of nucleotide sugars (for review see [PMID 15134748]). UDP-α-D-glucuronate is converted to a number of other sugars including UDP-α-D-galacturonate, UDP-α-D-xylose and UDP-β-L-arabinopyranose (see UDP-sugars interconversion), which form diverse plant cell wall hemicellulose polymers. In animals UDP-α-D-glucuronate is an intermediate in the synthesis of L-ascorbate by certain organsisms (see L-ascorbate biosynthesis IV and L-ascorbate biosynthesis V). The other anomeric form, β-D-glucuronate, is found in glycosaminoglycan side chains of proteoglycan core proteins and polymers, such as hyaluronan and chondroitin sulfate. It is also the substrate for liver glucuronosyltransferases that glucuronidate xenobiotics and some endogenous compounds in an important pathway for the metabolism of toxins and drugs. The resulting glucuronides are rapidly excreted through the biliary tract or kidneys (in [PMID 9737970]). About This Pathway The most common route for formation of UDP-α-D-glucuronate is by the hydroxylation of UDP-α-D-glucose, catalyzed by EC 1.1.1.22, UDP-glucose 6-dehydrogenase. A second route has been observed in plants, starting with the polyol myo-inositol (see UDP-α-D-glucuronate biosynthesis (from myo-inositol)).
